Pinene, camphor and geraniol degradation - Microlunatus phosphovorus
KEGG pathway mph00907
Organism: Microlunatus phosphovorus (Prokaryotes > Bacteria > Actinomycetota > Microlunatus)
Projected from a reference pathway through KEGG orthologs, so not all of it need apply to this organism.
Class: Metabolism > Metabolism of terpenoids and polyketides

Reactions:
* 7-Methyl-3-oxo-6-octenoyl-CoA => 5-Methylhex-4-enoyl-CoA. 7-Methyl-3-oxo-6-octenoyl-CoA + CoA <=> 5-Methylhex-4-enoyl-CoA + Acetyl-CoA (R08091, EC 2.3.1.16). Catalysed by acetyl-CoA acyltransferase: MLP_23090.
* 5-Methyl-3-oxo-4-hexenoyl-CoA => 3-Methylcrotonyl-CoA. 5-Methyl-3-oxo-4-hexenoyl-CoA + CoA <=> 3-Methylcrotonyl-CoA + Acetyl-CoA (R08095, EC 2.3.1.16). Catalysed by acetyl-CoA acyltransferase: MLP_23090.
